Organism: Eggerthella guodeyinii. Proteins placed by automatic annotation (unreviewed entries).

Sub-pathway: ppGpp from GTP
Step 1 of 2: GTP diphosphokinase (EC 2.7.6.5). Genes: GJG86_05920 (A0A6N7RL17)
  GTP + ATP = guanosine 3'-diphosphate 5'-triphosphate + AMP [RHEA:22088]

Pathway: ppGpp biosynthesis (purine metabolism) in Eggerthella guodeyinii.
